Nitrogen metabolism in Aphanomyces astaci

Class: Energy metabolism. Proteins placed by automatic annotation (unreviewed entries).

Other members. Genes: B5M09_002362 (A0A425DB18)
